Organism: Panicum hallii
Source: MapMan bin assignment (PLAZA 5.0)

P4-type ATPase component (10):
Pahal.2G430900, Pahal.3G149900, Pahal.4G108200, Pahal.4G247400, Pahal.5G410800, Pahal.6G178100, Pahal.7G112100, Pahal.9G252900, Pahal.9G476400, Pahal.9G481300

Regulatory component (7):
Pahal.9G061100, Pahal.2G367100, Pahal.2G367000, Pahal.3G204000, Pahal.1G053600, Pahal.4G053100, Pahal.9G628600

MapMan bin: Lipid metabolism > lipid trafficking > endoplasmic reticulum-plastid lipid transfer > phospholipid transverse translocation > ALA-ALIS flippase complex
Identifier: 5.8.2.1.1
Parent bin: Lipid metabolism > lipid trafficking > endoplasmic reticulum-plastid lipid transfer > phospholipid transverse translocation
Child terms with annotated genes: Lipid metabolism > lipid trafficking > endoplasmic reticulum-plastid lipid transfer > phospholipid transverse translocation > ALA-ALIS flippase complex > P4-type ATPase component ALA (10); Lipid metabolism > lipid trafficking > endoplasmic reticulum-plastid lipid transfer > phospholipid transverse translocation > ALA-ALIS flippase complex > regulatory component ALIS (7)
